Lysine degradation - Dichelobacter nodosus
KEGG pathway dno00310
Organism: Dichelobacter nodosus (Prokaryotes > Bacteria > other Gammaproteobacteria > Dichelobacter)
Projected from a reference pathway through KEGG orthologs, so not all of it need apply to this organism.
Class: Metabolism > Amino acid metabolism

[Reactions]
[Dihydrolipoyllysine-residue succinyltransferase] S-glutaryldihydrolipoyllysine => Glutaryl-CoA. Glutaryl-CoA + Enzyme N6-(dihydrolipoyl)lysine <=> CoA + [Dihydrolipoyllysine-residue succinyltransferase] S-glutaryldihydrolipoyllysine (R02571, EC 2.3.1.61). Catalysed by 2-oxoglutarate dehydrogenase E2 component (dihydrolipoamide succinyltransferase): sucB (DNO_0331).
Enzyme N6-(dihydrolipoyl)lysine => Enzyme N6-(lipoyl)lysine. Enzyme N6-(dihydrolipoyl)lysine + NAD+ <=> Enzyme N6-(lipoyl)lysine + NADH + H+ (R07618, EC 1.8.1.4). Catalysed by dihydrolipoyl dehydrogenase: lpdA (DNO_1100).
L-Lysine <=> (3S)-3,6-Diaminohexanoate (R00461, EC 5.4.3.2). Catalysed by lysine 2,3-aminomutase: kamA (DNO_0590).
